A KEGG organism pathway
Organism: Actinobacillus lignieresii (Prokaryotes > Bacteria > other Gammaproteobacteria > Actinobacillus)
Projected from a reference pathway through KEGG orthologs, so not all of it need apply to this organism.

## Genes
- dnaQ (NCTC10568_01594): DNA polymerase III subunit epsilon [K02342; EC 2.7.7.7]
- dnaE_1 (NCTC10568_01377): DNA polymerase III subunit alpha [K02337; EC 2.7.7.7]
- dnaE_2 (NCTC10568_01378): DNA polymerase III subunit alpha [K02337; EC 2.7.7.7]
- dnaX_1 (NCTC10568_01271): DNA polymerase III subunits gamma and tau [K02343; EC 2.7.7.7]
- holB (NCTC10568_02192): DNA polymerase III subunit delta' [K02341; EC 2.7.7.7]
- holA (NCTC10568_00422): DNA polymerase III subunit delta [K02340; EC 2.7.7.7]
- holD (NCTC10568_02404): DNA polymerase III subunit psi [K02344; EC 2.7.7.7]
- holC (NCTC10568_01788): DNA polymerase III subunit chi [K02339; EC 2.7.7.7]
- dnaN (NCTC10568_00002): DNA polymerase III subunit beta [K02338; EC 2.7.7.7]
- dnaB2_1 (NCTC10568_00723): replicative DNA helicase [K02314; EC 5.6.2.3]
- dnaB2_2 (NCTC10568_00913): replicative DNA helicase [K02314; EC 5.6.2.3]
- dnaG (NCTC10568_01748): DNA primase [K02316; EC 2.7.7.101]
- ssb_1 (NCTC10568_00572): single-stranded DNA-binding protein [K03111]
- ssb_2 (NCTC10568_00594): single-strand binding protein [K03111]
- rnhA (NCTC10568_01096): ribonuclease H [K03469; EC 3.1.26.4]
- rnhB (NCTC10568_00148): ribonuclease HII [K03470; EC 3.1.26.4]
- polA (NCTC10568_01033): DNA polymerase I [K02335; EC 2.7.7.7]
- ligA (NCTC10568_01616): NAD-dependent DNA ligase LigA [K01972; EC 6.5.1.2]

Name of this pathway: DNA replication - Actinobacillus lignieresii
KEGG pathway alig03030
Class: Genetic Information Processing > Replication and repair

A complex network of interacting proteins and enzymes is required for DNA replication. Generally, DNA replication follows a multistep enzymatic pathway. At the DNA replication fork, a DNA helicase (DnaB or MCM complex) precedes the DNA synthetic machinery and unwinds the duplex parental DNA in cooperation with the SSB or RPA. On the leading strand, replication occurs continuously in a 5 to 3 direction, whereas on the lagging strand, DNA replication occurs discontinuously by synthesis and joining of short Okazaki fragments. In prokaryotes, the leading strand replication apparatus consists of a DNA polymerase (pol III core), a sliding clamp (beta), and a clamp loader (gamma delta complex). The DNA primase (DnaG) is needed to form RNA primers. Normally, during replication of the lagging-strand DNA template, an RNA primer is removed either by an RNase H or by the 5 to 3 exonuclease activity of DNA pol I, and the DNA ligase joins the Okazaki fragments. In eukaryotes, three DNA polymerases (alpha, delta, and epsilon) have been identified. DNA primase forms a permanent complex with DNA polymerase alpha. PCNA and RFC function as a clamp and a clamp loader. FEN 1 and RNase H1 remove the RNA from the Okazaki fragments and DNA ligase I joins the DNA.
